Organism: Lupinus albus
Source: MapMan bin assignment (PLAZA 5.0)

Genes assigned to this bin (1):
- Lalb_Chr03g0035001

MapMan bin: Protein biosynthesis > organelle machinery > translation initiation > methionyl-tRNA formyltransferase
Identifier: 17.7.3.1
Parent bin: Protein biosynthesis > organelle machinery > translation initiation
